Organism: Croceicoccus marinus. Proteins placed by automatic annotation (unreviewed entries).

Member: 3-hydroxyisobutyrate dehydrogenase (EC 1.1.1.31). Genes: A9D14_07590 (A0A1Z1FBE2)
  3-hydroxy-2-methylpropanoate + NAD(+) = 2-methyl-3-oxopropanoate + NADH + H(+) [RHEA:17681]

Pathway: L-valine degradation (amino-acid degradation) in Croceicoccus marinus.
